Pyruvate fermentation in Thermobrachium celere DSM 8682

Class: Fermentation. Proteins placed by automatic annotation (unreviewed entries).

Sub-pathway: formate from pyruvate
Step 1 of 1: formate C-acetyltransferase (EC 2.3.1.54). Genes: TCEL_00503 (R7RQG1)
  formate + acetyl-CoA = pyruvate + CoA [RHEA:11844]
